Lysine biosynthesis in Wansuia hejianensis NSJ-29

Genome GCF_014337215.1 (Clostridia); 10 of 12 orthologous groups present.

- MetL1, Aspartate kinase (COG0527; EC 2.7.2.4): H9Q79_RS05555 (WP_118643763.1, 439 aa)
- Asd, Aspartate-semialdehyde dehydrogenase (COG0136; EC 1.2.1.11): H9Q79_RS02540 (WP_118642278.1, 361 aa)
- DapA, 4-hydroxy-tetrahydrodipicolinate synthase (COG0329; EC 4.3.3.7): H9Q79_RS02400 (WP_249329128.1, 321 aa), H9Q79_RS12480 (WP_118643514.1, 299 aa), H9Q79_RS16045 (WP_118644983.1, 296 aa), H9Q79_RS16505 (WP_118644801.1, 303 aa), H9Q79_RS16510 (WP_118644799.1, 306 aa), H9Q79_RS16625 (WP_118646345.1, 293 aa)
- DapB, 4-hydroxy-tetrahydrodipicolinate reductase (COG0289; EC 1.17.1.8): H9Q79_RS16050 (WP_118644980.1, 251 aa)
- AbgB, N-acetyldiaminopimelate deacetylase (COG1473; EC 3.5.1.47): H9Q79_RS09205 (WP_249328132.1, 414 aa)
- DapF, Diaminopimelate epimerase (COG0253; EC 5.1.1.7): H9Q79_RS15220 (WP_118648321.1, 278 aa)
- LysA, Diaminopimelate decarboxylase (COG0019; EC 4.1.1.20): H9Q79_RS07280 (WP_118647782.1, 374 aa), H9Q79_RS16830 (WP_118646282.1, 423 aa)
- ARO8, 2-aminoadipate aminotransferase (COG1167; EC 2.6.1.39): H9Q79_RS01405 (WP_249329059.1, 472 aa), H9Q79_RS16320 (WP_118645004.1, 431 aa)
- Lys2b, 2-aminoadipate reductase (COG3320; EC 1.2.1.31): H9Q79_RS09890 (WP_249328195.1, 2539 aa)
- Saccharopine reductase, EC 1.5.1.10 (COG1748): H9Q79_RS07285 (WP_118647823.1, 401 aa)
Not found in this genome: DapD (COG2171), LysX (COG0189)
